Urea cycle in Carnobacterium maltaromaticum ATCC 35586
Subsystem of AGORA2 Carnobacterium maltaromaticum ATCC 35586, a genome-scale metabolic model of Carnobacterium maltaromaticum ATCC 35586, version 2.01. It holds 5 reactions and 5 genes.

1. N-acetylglutamate synthase, EC 2.3.1.1
   Acetyl-CoA + L-glutamate -> N-acetyl-L-glutamate(2-) + CoA + H+  (cytosol)
   Genes: KQG_RS0105200

2. Acetylornithine deacetylase, reversible, EC 3.5.1.14, 3.5.1.16
   N(2)-acetyl-L-ornithine + H2O <-> Acetate + Ornithine  (cytosol)
   Genes: KQG_RS0109790

3. ornithine carbamoyltransferase, EC 2.1.3.3
   Carbamoyl phosphate + Ornithine <-> L-citrulline + H+ + phosphate  (cytosol)
   Genes: KQG_RS0115655 or KQG_RS0105215

4. N-acetyl-g-glutamyl-phosphate reductase, EC 1.2.1.38
   2-acetamido-5-oxopentanoate + NADP+ + phosphate <-> N-acetyl-L-gamma-glutamyl phosphate(3-) + H+ + NADPH  (cytosol)
   Genes: KQG_RS0105195

5. L-Glutamate 5-Semialdehyde Dehydratase (Spontaneous)
   L-Glutamate 5-semialdehyde -> 1-Pyrroline-5-carboxylate + H2O + H+  (cytosol)